MapMan bin: Chromatin organisation > nucleosome remodeling > ISWI chromatin remodeling complexes > ISWI-CDM complex
Species: Solanum lycopersicum
Database: MapMan bin assignment (MapMan store resource 539)
Identifier: 12.4.2.2
Parent bin: Chromatin organisation > nucleosome remodeling > ISWI chromatin remodeling complexes
Child terms with annotated genes: Chromatin organisation > nucleosome remodeling > ISWI chromatin remodeling complexes > ISWI-CDM complex > component DDP (3); Chromatin organisation > nucleosome remodeling > ISWI chromatin remodeling complexes > ISWI-CDM complex > component MSI3 (1)

Chromatin organisation > nucleosome remodeling > ISWI chromatin remodeling complexes > ISWI-CDM complex > component DDP (3):
LOC101262223, LOC101266795, Solyc11g065160

Chromatin organisation > nucleosome remodeling > ISWI chromatin remodeling complexes > ISWI-CDM complex > component MSI3 (1):
LOC101266569
